# Cav3
Organism: Rattus norvegicus (translated from human by orthology)
Identifier: P51638
Protein name: Caveolin-3

Regulation collected from pathway and interaction resources:
- Egfr acts on Cav3 [HPRD, PhosphoPoint; PMID 9374534]
- Insr acts on Cav3 [HPRD, PhosphoPoint; PMID 9756945]
- Signalling regulators without a cited paper, each activates Cav3: Prnp [KEGG-MEDICUS]
- A0A0G2JSI8 regulates transcription of Cav3 [HTRIdb; PMID 20610535]
- A0A8I6A803 induces transcription of Cav3 [SIGNOR; PMID 15199055]
- Ep300 induces transcription of Cav3 [ENCODE-distal, SIGNOR; PMID 15199055]
- Ppargc1a induces transcription of Cav3 [SIGNOR; PMID 15199055]
- Binding partners, no direction known: Nos1 [HPRD, KEGG; PMID 9353265]